MapMan bin: Phytohormone action > brassinosteroid > biosynthesis
Species: Setaria viridis
Database: MapMan bin assignment (PLAZA 5.0)
Identifier: 11.3.1
Parent bin: Phytohormone action > brassinosteroid
Child terms with annotated genes: Phytohormone action > brassinosteroid > biosynthesis > steroid 22-alpha-hydroxylase (DWF4) (1); Phytohormone action > brassinosteroid > biosynthesis > steroid 3-dehydrogenase (CPD) (2); Phytohormone action > brassinosteroid > biosynthesis > steroid 5-alpha-reductase (DET2) (1); Phytohormone action > brassinosteroid > biosynthesis > 3-epi-6-deoxocathasterone 23-monooxygenase (2); Phytohormone action > brassinosteroid > biosynthesis > 6-deoxocastasterone 6-oxidase (BR6OX) (1)

Phytohormone action > brassinosteroid > biosynthesis > steroid 22-alpha-hydroxylase (DWF4) (1):
LOC117841038

Phytohormone action > brassinosteroid > biosynthesis > steroid 3-dehydrogenase (CPD) (2):
- LOC117865869 (cytochrome P450 90A4)
- LOC117866170 (cytochrome P450 90A4)

Phytohormone action > brassinosteroid > biosynthesis > steroid 5-alpha-reductase (DET2) (1):
LOC117857573

Phytohormone action > brassinosteroid > biosynthesis > 3-epi-6-deoxocathasterone 23-monooxygenase (2):
- LOC117847346 (cytochrome P450 90D2)
- LOC117856813 (cytochrome P450 90D2)

Phytohormone action > brassinosteroid > biosynthesis > 6-deoxocastasterone 6-oxidase (BR6OX) (1):
- LOC117838234 (cytochrome P450 85A1)
